Pathway: Non-homologous end-joining - Asterias amurensis (Northern Pacific seastar)
KEGG pathway aamu03450
Organism: Asterias amurensis (Northern Pacific seastar) (Eukaryotes > Animals > other Deuterostomes > Echinoderms)
Projected from a reference pathway through KEGG orthologs, so not all of it need apply to this organism.
Only part of this genome's gene assignments is listed here.
Class: Genetic Information Processing > Replication and repair

Nonhomologous end joining (NHEJ) eliminates DNA double-strand breaks (DSBs) by direct ligation. NHEJ involves binding of the KU heterodimer to double-stranded DNA ends, recruitment of DNA-PKcs (MRX complex in yeast), processing of ends, and recruitment of the DNA ligase IV (LIG4)-XRCC4 complex, which brings about ligation. A recent study shows that bacteria accomplish NHEJ using just two proteins (Ku and DNA ligase), whereas eukaryotes require many factors. NHEJ repairs DSBs at all stages of the cell cycle, bringing about the ligation of two DNA DSBs without the need for sequence homology, and so is error-prone.

Genes:
139941025: DNA polymerase lambda [K03512; EC 2.7.7.7, 4.2.99.-]
139940455: DNA polymerase mu [K03513; EC 2.7.7.7]
139934954: flap endonuclease-1 [K04799; EC 3.1.-.-]
139943853: DNA-dependent protein kinase catalytic subunit [K06642; EC 2.7.11.1]
139939642: DNA ligase 4 [K10777; EC 6.5.1.1]
139935672: DNA repair protein RAD50 [K10866; EC 3.6.-.-]
139953580: ATP-dependent DNA helicase 2 subunit 1 [K10884]
139949659: ATP-dependent DNA helicase 2 subunit 2 [K10885]
139943288: DNA-repair protein XRCC4 [K10886]
139937430: non-homologous end-joining factor 1 [K10980]
